Organism: Mesorhizobium hawassense. Proteins placed by automatic annotation (unreviewed entries).

Sub-pathway: 2-hydroxy-3-oxobutyl phosphate from D-ribulose 5-phosphate
Step 1 of 1: 3,4-dihydroxy-2-butanone-4-phosphate synthase (EC 4.1.99.12). Genes: ribB (DPM33_02630, A0A330HW76)
  D-ribulose 5-phosphate = (2S)-2-hydroxy-3-oxobutyl phosphate + formate + H(+) [RHEA:18457]

Sub-pathway: 5-amino-6-(D-ribitylamino)uracil from GTP
Step 2 of 4: diaminohydroxyphosphoribosylaminopyrimidine deaminase (EC 3.5.4.26); 5-amino-6-(5-phosphoribosylamino)uracil reductase (EC 1.1.1.193). Genes: ribD (DPM33_23305, A0A330HPA5)
  2,5-diamino-6-hydroxy-4-(5-phosphoribosylamino)-pyrimidine + H2O + H(+) = 5-amino-6-(5-phospho-D-ribosylamino)uracil + NH4(+) [RHEA:21868]
  5-amino-6-(5-phospho-D-ribitylamino)uracil + NADP(+) = 5-amino-6-(5-phospho-D-ribosylamino)uracil + NADPH + H(+) [RHEA:17845]

Sub-pathway: riboflavin from 2-hydroxy-3-oxobutyl phosphate and 5-amino-6-(D-ribitylamino)uracil
Step 1 of 2: 6,7-dimethyl-8-ribityllumazine synthase (EC 2.5.1.78). Genes: ribH (DPM33_23290, A0A330HUT5), ribH (DPM33_01850, A0A330HVH8)
  (2S)-2-hydroxy-3-oxobutyl phosphate + 5-amino-6-(D-ribitylamino)uracil = 6,7-dimethyl-8-(1-D-ribityl)lumazine + phosphate + 2 H2O + H(+) [RHEA:26152]

Pathway: riboflavin biosynthesis (cofactor biosynthesis) in Mesorhizobium hawassense.
